# Exopolysaccharide biosynthesis - Corynebacterium uberis
KEGG pathway cuw00543
Organism: Corynebacterium uberis (Prokaryotes > Bacteria > Actinomycetota > Corynebacterium)
Derived from the reference map by orthology, which does not show that the pathway is active here.
Only part of this genome's gene assignments is listed here.
Class: Metabolism > Glycan biosynthesis and metabolism

Extracellular polysaccharides or exopolysaccharides (EPS) are diverse macromolecules synthesized by microorganisms and secreted into the surrounding environment. Major parts of biofilms for bacterial communities are formed by exopolysaccharides, such as colonic acid, alginate, Psl polysaccharide, poly-N-acetyl-glucosamine and vibrio polysaccharide. Other examples of EPSs include amylovoran and stewartan in plant-pathogenic bacteria, as well as industrially used xanthan.

Genes:
- cysE (LH390_09425): serine O-acetyltransferase [K00640; EC 2.3.1.30]
- LH390_04730: undecaprenyl/decaprenyl-phosphate alpha-N-acetylglucosaminyl 1-phosphate transferase [K02851; EC 2.7.8.33, 2.7.8.35]
